A KEGG organism pathway
Organism: Paenarthrobacter nicotinovorans (Prokaryotes > Bacteria > Actinomycetota > Paenarthrobacter)
Projected from a reference pathway through KEGG orthologs, so not all of it need apply to this organism.
Only part of this genome's gene assignments is listed here.

Reactions:
  Urea => CO2. Urea + H2O <=> CO2 + 2 Ammonia (R00131, EC 3.5.1.5). Catalysed by urease subunit alpha: ureC (JMY29_01025); urease subunit beta: JMY29_01020.
  Urea => HCO3-. Urea + 2 H2O <=> HCO3- + 2 Ammonia (R13420, EC 3.5.1.5). Catalysed by urease subunit alpha: ureC; urease subunit beta: JMY29_01020.

This pathway is Atrazine degradation - Paenarthrobacter nicotinovorans.
KEGG pathway pnv00791
Class: Metabolism > Xenobiotics biodegradation and metabolism
